# Glycerolipid metabolism - Cryptosporidium parvum
KEGG pathway cpv00561
Organism: Cryptosporidium parvum (Eukaryotes > Protists > Alveolates > Apicomplexans)
Derived from the reference map by orthology, which does not show that the pathway is active here.
Class: Metabolism > Lipid metabolism

Triacylglycerol biosynthesis (module M00089, complete in this genome)
1. sn-Glycerol 3-phosphate => 1-Acyl-sn-glycerol 3-phosphate. sn-Glycerol 3-phosphate + Acyl-CoA <=> 1-Acyl-sn-glycerol 3-phosphate + CoA (R00851, EC 2.3.1.15). Catalysed by glycerol-3-phosphate O-acyltransferase / dihydroxyacetone phosphate acyltransferase: cgd6_1270.
2. 1-Acyl-sn-glycerol 3-phosphate => Phosphatidate. Phosphatidate + CoA <=> 1-Acyl-sn-glycerol 3-phosphate + Acyl-CoA (R02241, EC 2.3.1.51). Catalysed by 1-acyl-sn-glycerol-3-phosphate acyltransferase: cgd8_1400; TAG lipase / steryl ester hydrolase / phospholipase A2 / LPA acyltransferase: cgd2_4050.
3. Phosphatidate => 1,2-Diacyl-sn-glycerol. Phosphatidate + H2O <=> 1,2-Diacyl-sn-glycerol + Orthophosphate (R02239, EC 3.1.3.4). Catalysed by phosphatidate phosphatase LPIN: cgd3_3210.
4. 1,2-Diacyl-sn-glycerol => Triacylglycerol. Triacylglycerol + CoA <=> 1,2-Diacyl-sn-glycerol + Acyl-CoA (R02251, EC 2.3.1.20). Catalysed by diacylglycerol O-acyltransferase 1: cgd2_1090.

Acylglycerol degradation (module M00098, partly present)
1. Triacylglycerol => 1,2-Diacyl-sn-glycerol. Triacylglycerol + H2O <=> 1,2-Diacyl-sn-glycerol + Fatty acid (R02250, EC 3.1.1.3). Catalysed by TAG lipase / steryl ester hydrolase / phospholipase A2 / LPA acyltransferase: cgd2_4050.
2. 1,2-Diacyl-sn-glycerol => 1-Acylglycerol. 1,2-Diacyl-sn-glycerol + H2O <=> 1-Acylglycerol + Fatty acid (R02687, EC 3.1.1.3). Catalysed by TAG lipase / steryl ester hydrolase / phospholipase A2 / LPA acyltransferase: cgd2_4050.
3. 1-Acylglycerol => Glycerol. Reaction R01351. No gene is listed for this step.

Further reactions
  1,2-Diacyl-sn-glycerol => Phosphatidate. ATP + 1,2-Diacyl-sn-glycerol <=> ADP + Phosphatidate (R02240, EC 2.7.1.107). Catalysed by diacylglycerol kinase (ATP): cgd4_4340, cgd3_2630.

Modules complete in this genome
  Triacylglycerol biosynthesis (M00089)
